Cytoskeleton organisation > microtubular network > microtubule Tubulin heterodimer formation > Augmin gamma-Tubulin Ring Complex recruiting complex > component AUG2
Coffea canephora, MapMan bin assignment (PLAZA 5.0)

Identifier: 20.1.2.2.2
Parent bin: Cytoskeleton organisation > microtubular network > microtubule Tubulin heterodimer formation > Augmin gamma-Tubulin Ring Complex recruiting complex

Genes assigned to this bin (1):
- Cc04_g08550
